# Multi-process regulation > Rop-GTPase regulatory system > small GTPase (ROP)

Organism: Gossypium hirsutum
Source: MapMan bin assignment (PLAZA 5.0)

Genes assigned to this bin (30):
Gohir.A01G168200, Gohir.A02G083300, Gohir.A05G024600, Gohir.A05G185200, Gohir.A05G256600, Gohir.A06G002400, Gohir.A06G064300, Gohir.A06G134600, Gohir.A06G204701, Gohir.A08G056700, Gohir.A08G139900, Gohir.A10G029100, Gohir.A11G173400, Gohir.A12G037300, Gohir.A12G276000, Gohir.D01G159200, Gohir.D02G098600, Gohir.D03G007800, Gohir.D05G026100, Gohir.D05G188000, Gohir.D05G258300, Gohir.D06G005400, Gohir.D06G062900, Gohir.D06G134800, Gohir.D06G209100,
Gohir.D08G066200, Gohir.D08G160900, Gohir.D10G029600, Gohir.D12G035100, Gohir.D12G276700

Identifier: 27.4.1
Parent bin: Multi-process regulation > Rop-GTPase regulatory system
